Organism: Aspergillus mulundensis. Proteins placed by automatic annotation (unreviewed entries).

Other members. Genes: DSM5745_07332 (A0A3D8RL41)

Pathway: UMP biosynthesis via salvage pathway (pyrimidine metabolism) in Aspergillus mulundensis.
